Pyruvate fermentation to lactate in Microbacterium paludicola

Class: Fermentation. Proteins placed by automatic annotation (unreviewed entries).

Sub-pathway: (S)-lactate from pyruvate
Step 1 of 1: L-lactate dehydrogenase (EC 1.1.1.27). Genes: ldh (E4U02_14220, A0A4Y9FNC4)
  (S)-lactate + NAD(+) = pyruvate + NADH + H(+) [RHEA:23444]
